# Multi-process regulation > ppGpp (hyperphosphorylated guanylate) signalling > ppGpp synthetase (CRSH)

Organism: Secale cereale
Source: MapMan bin assignment (PLAZA 5.0)

Genes assigned to this bin (1):
- GWHGASIY001402

Identifier: 27.13.1
Parent bin: Multi-process regulation > ppGpp (hyperphosphorylated guanylate) signalling
